A KEGG organism pathway
Organism: Moschus berezovskii (Chinese forest musk deer) (Eukaryotes > Animals > Mammals > Artiodactyla)
The steps and any description are KEGG's general ones. This genome's genes are matched to them by orthology.

[Interactions and regulation (reference wiring, genes placed by orthology)]
- CDH1/129555178 [CDH1] activates CTNNB1/129561134 [CTNNB1].
- CTNNB1/129561134 [CTNNB1] is linked to CTNNA2/CTNNA3/CTNNA1 and ARHGAP10 (relation type not given).
- ARHGAP10 activates ACTG1/ACTB.
- CBL ubiquitinates MET.
- MET phosphorylates GAB1.
- GAB1 activates PIK3R3 group (PIK3R3, PIK3R1, PIK3R2, PIK3CB, PIK3CD) and CRK/CRKL.
- PIK3R3 group activates CDC42.
- CDC42 activates WASL.
- WASL activates ACTR2 group (ACTR2, ACTR3, ACTR3B, ARPC5L, ARPC5, ARPC4, ARPC3, ARPC1B, ARPC1A, ARPC2, 129555368 [ACTR3], 129558855 [ARPC4], 129542356 [ARPC1A_B]).
- ACTR2 group activates ACTG1/ACTB.
- CRK/CRKL activates DOCK1.
- DOCK1 activates RAC1/129539810 [RAC1]/129554914 [RAC1].
- RAC1/129539810 [RAC1]/129554914 [RAC1] activates WASF1/WASF2.
- WASF1/WASF2 activates ACTR2 group.
- SRC activates CTTN/HCLS1 and PTK2.
- CTTN/HCLS1 activates DNM1/DNM3/DNM2.
- PTK2 activates BCAR1.
- BCAR1 phosphorylates PXN.
- PXN activates ACTG1/ACTB.
- FN1 activates ITGA5/ITGB1.
- ITGA5/ITGB1 activates ILK.
- ILK phosphorylates PXN.
- ARHGEF26 activates RHOG.
- RHOG activates ELMO1/ELMO2/ELMO3.
- ELMO1/ELMO2/ELMO3 activates DOCK1.
- RHOA/129539448 [RHOA] activates ACTG1/ACTB.
- VCL activates ACTG1/ACTB.

[Genes]
- PIK3CB (129547146): phosphatidylinositol 4,5-bisphosphate 3-kinase catalytic subunit beta isoform isoform X1 [K00922; EC 2.7.1.153]
- PIK3CD (129551508): phosphatidylinositol 4,5-bisphosphate 3-kinase catalytic subunit delta isoform isoform X1 [K00922; EC 2.7.1.153]
- DNM1 (129539058): dynamin-1 isoform X1 [K01528; EC 3.6.5.5]
- DNM3 (129550979): dynamin-3-like [K01528; EC 3.6.5.5]
- CTNNB1 (129548107): catenin beta-1 [K02105]
- 129561134: catenin beta 1 [K02105]
- PIK3R3 (129540801): phosphatidylinositol 3-kinase regulatory subunit gamma isoform X1 [K02649]
- PIK3R1 (129553207): phosphatidylinositol 3-kinase regulatory subunit alpha [K02649]
- PIK3R2 (129559156): phosphatidylinositol 3-kinase regulatory subunit beta [K02649]
- 129539810: ras-related C3 botulinum toxin substrate 1-like [K04392]
- RAC1 (129545763): ras-related C3 botulinum toxin substrate 1 isoform X1 [K04392]
- 129554914: ras-related C3 botulinum toxin substrate 1-like [K04392]
- CDC42 (129544365): cell division control protein 42 homolog [K04393]
- CRK (129541258): adapter molecule crk isoform X1 [K04438]
- CRKL (129542494): crk-like protein [K04438]
- 129539448: transforming protein RhoA-like [K04513]
- RHOA (129547838): transforming protein RhoA [K04513]
- CLTA (129556821): clathrin light chain A isoform X1 [K04644]
- CLTB (129558423): clathrin light chain B [K04645]
- CLTC (129539313): clathrin heavy chain 1 isoform X1 [K04646]
- CBL (129554414): E3 ubiquitin-protein ligase CBL isoform X1 [K04707; EC 2.3.2.27]
- MET (129552423): hepatocyte growth factor receptor isoform X1 [K05099; EC 2.7.10.1]
- CDH1 (129546962): cadherin-1 [K05689]
- 129555178: LOW QUALITY PROTEIN: cadherin-1-like [K05689]
- CTNNA2 (129539609): catenin alpha-2 [K05691]
- CTNNA3 (129555791): catenin alpha-3 [K05691]
- CTNNA1 (129559468): catenin alpha-1 [K05691]
- ACTG1 (129544620): actin, cytoplasmic 2 [K05692]
- ACTB (129545772): actin, cytoplasmic 1 [K05692]
- VCL (129555693): vinculin isoform X1 [K05700]
- SRC (129563285): proto-oncogene tyrosine-protein kinase Src [K05704; EC 2.7.10.2]
- FN1 (129537610): fibronectin isoform X1 [K05717]
- ITGB1 (129557511): integrin beta-1 isoform X1 [K05719]
- PTK2 (129559901): focal adhesion kinase 1 isoform X1 [K05725; EC 2.7.10.2]
- BCAR1 (129547261): breast cancer anti-estrogen resistance protein 1 isoform X1 [K05726]
- WASF2 (129537532): actin-binding protein WASF2 isoform X1 [K05748]
- WASF1 (129561219): actin-binding protein WASF1 [K05753]
- ARPC5L (129539125): actin-related protein 2/3 complex subunit 5-like protein isoform X1 [K05754]
- ARPC5 (129551300): actin-related protein 2/3 complex subunit 5 [K05754]
- ARPC4 (129548062): actin-related protein 2/3 complex subunit 4 isoform X1 [K05755]
- 129558855: actin-related protein 2/3 complex subunit 4-like [K05755]
- ARPC3 (129542567): actin-related protein 2/3 complex subunit 3 [K05756]
- 129542356: LOW QUALITY PROTEIN: actin-related protein 2/3 complex subunit 1A-like [K05757]
- ARPC1B (129545724): actin-related protein 2/3 complex subunit 1B isoform X1 [K05757]
- ARPC1A (129545729): actin-related protein 2/3 complex subunit 1A [K05757]
- ARPC2 (129537783): actin-related protein 2/3 complex subunit 2 [K05758]
- PXN (129542185): paxillin isoform X1 [K05760]
- CTTN (129548657): src substrate cortactin isoform X1 [K06106]
- HCLS1 (129563196): hematopoietic lineage cell-specific protein isoform X1 [K06106]
- ILK (129554581): integrin-linked protein kinase [K06272; EC 2.7.11.1]
- CAV1 (129552427): caveolin-1 isoform X1 [K06278]
- SHC1 (129541489): SHC-transforming protein 1 isoform X1 [K06279]
- ITGA5 (129535852): integrin alpha-5 [K06484]
- RHOG (129554611): rho-related GTP-binding protein RhoG [K07863]
- GAB1 (129542786): GRB2-associated-binding protein 1 isoform X1 [K09593]
- ELMO1 (129552454): engulfment and cell motility protein 1 [K12366]
- CAV2 (129552428): caveolin-2 [K12958]
- CAV3 (129548045): caveolin-3 [K12959]
- DOCK1 (129555249): dedicator of cytokinesis protein 1 isoform X1 [K13708]
- ARHGAP10 (129542841): rho GTPase-activating protein 10 isoform X1 [K13736]
- SEPTIN1 (129545528): septin-1 [K13737]
- CD2AP (129543423): CD2-associated protein [K13738]
- ARHGEF26 (129546379): rho guanine nucleotide exchange factor 26 isoform X1 [K13744]
- SEPTIN3 (129536259): neuronal-specific septin-3 [K16938]
- SEPTIN9 (129544673): septin-9 isoform X1 [K16938]
- SEPTIN12 (129545082): septin-12 [K16938]
- SEPTIN8 (129558427): septin-8 [K16939]
- SEPTIN11 (129561463): septin-11 isoform X1 [K16939]
- SEPTIN6 (129564299): septin-6 isoform X1 [K16939]
- SEPTIN2 (129541396): septin-2 [K16942]
- ACTR2 (129539256): actin-related protein 2 [K17260]
- SHC2 (129558379): SHC-transforming protein 2 [K17447]
- SHC3 (129557186): SHC-transforming protein 3 [K17448]
- SHC4 (129562932): SHC-transforming protein 4 [K17449]
- ACTR3 (129537514): actin-related protein 3 [K18584]
- ACTR3B (129552806): actin-related protein 3B isoform X1 [K18584]
- 129555368: actin-related protein 3-like [K18584]
- ELMO2 (129564301): engulfment and cell motility protein 2 [K18985]
- ELMO3 (129547013): engulfment and cell motility protein 3 [K19241]
- DNM2 (129559547): dynamin-2 isoform X1 [K23484; EC 3.6.5.5]
- WASL (129552611): actin nucleation-promoting factor WASL [K23612]

Name of this pathway: Bacterial invasion of epithelial cells - Moschus berezovskii (Chinese forest musk deer)
KEGG pathway mbez05100
Class: Human Diseases > Infectious disease: bacterial
